NAD(+) biosynthesis in Methyloprofundus sedimenti

Class: Cofactor biosynthesis. Proteins placed by automatic annotation (unreviewed entries).

Sub-pathway: iminoaspartate from L-aspartate (oxidase route)
Step 1 of 1: L-aspartate oxidase (EC 1.4.3.16). Genes: AU255_11905 (A0A1V8MAY2)
  L-aspartate + O2 = iminosuccinate + H2O2 [RHEA:25876]

Sub-pathway: quinolinate from iminoaspartate
Step 1 of 1: quinolinate synthase (EC 2.5.1.72). Genes: nadA (AU255_06655, A0A1V8M7Q0)
  iminosuccinate + dihydroxyacetone phosphate = quinolinate + phosphate + 2 H2O + H(+) [RHEA:25888]

Sub-pathway: nicotinate D-ribonucleotide from quinolinate
Step 1 of 1: nicotinate-nucleotide diphosphorylase (carboxylating) (EC 2.4.2.19). Genes: AU255_09090 (A0A1V8M8S4)
  nicotinate beta-D-ribonucleotide + CO2 + diphosphate = quinolinate + 5-phospho-alpha-D-ribose 1-diphosphate + 2 H(+) [RHEA:12733]

Sub-pathway: deamido-NAD(+) from nicotinate D-ribonucleotide
Step 1 of 1: nicotinate-nucleotide adenylyltransferase (EC 2.7.7.18). Genes: nadD (AU255_10115, A0A1V8M9G7)
  nicotinate beta-D-ribonucleotide + ATP + H(+) = deamido-NAD(+) + diphosphate [RHEA:22860]

Sub-pathway: NAD(+) from deamido-NAD(+) (L-Gln route)
Step 1 of 1: NAD(+) synthase (glutamine-hydrolyzing) (EC 6.3.5.1). Genes: nadE (AU255_19195, A0A1V8M0L9)
  deamido-NAD(+) + L-glutamine + ATP + H2O = L-glutamate + AMP + diphosphate + NAD(+) + H(+) [RHEA:24384]

Sub-pathway: NAD(+) from deamido-NAD(+) (ammonia route)
Step 1 of 1: NAD(+) synthase (EC 6.3.1.5). Genes: nadE (AU255_01145, A0A1V8M4R1)
  deamido-NAD(+) + NH4(+) + ATP = AMP + diphosphate + NAD(+) + H(+) [RHEA:21188]
